LPERR01G06830 targets
Leersia perrieri, PlantRegMap

Method: promoter motif matches that lie in conserved elements or pass the FunTFBS conservation filter

Targets with a functional binding site (FunTFBS) (38):
LPERR01G38970, LPERR04G17920, LPERR01G33070, LPERR03G34580, LPERR01G02010, LPERR06G17600, LPERR03G23250, LPERR05G20320, LPERR12G03360, LPERR01G35270, LPERR01G30730, LPERR01G28520, LPERR10G10030, LPERR10G15660, LPERR01G35280, LPERR08G18250, LPERR07G15240, LPERR08G17920, LPERR09G12580, LPERR02G19200, LPERR05G17640, LPERR03G23260, LPERR03G11250, LPERR02G11200, LPERR11G07610,
LPERR09G10470, EPlLPEG00000001486, LPERR05G02910, LPERR05G20310, LPERR08G05100, EPlLPEG00000001868, LPERR06G01910, LPERR02G26290, LPERR06G15520, LPERR08G03250, LPERR11G07150, LPERR12G15430, LPERR01G35320

Targets with a motif in a conserved element (158):
LPERR08G03180, LPERR09G10180, LPERR09G12890, LPERR09G13320, LPERR02G05790, LPERR03G28720, LPERR12G05200, LPERR01G01240, LPERR11G12700, LPERR12G03230, LPERR10G01830, LPERR02G00960, LPERR08G19210, LPERR05G01070, LPERR01G22480, LPERR12G11990, LPERR12G13350, LPERR08G02170, LPERR09G12320, LPERR06G02630, LPERR01G37780, LPERR03G29130, LPERR01G31130, LPERR03G29250, LPERR12G01700,
LPERR03G29650, LPERR03G24650, LPERR06G23500, LPERR03G31150, LPERR04G00870, LPERR09G13890, LPERR06G02230, LPERR02G12490, LPERR04G18830, LPERR12G10580, LPERR04G14990, LPERR12G11020, LPERR06G02160, LPERR10G03340, LPERR06G08000, LPERR01G25630, LPERR05G12310, LPERR09G04630, LPERR05G06230, LPERR09G03820, LPERR06G10210, LPERR12G12610, LPERR05G19850, LPERR01G02700, LPERR01G05860,
LPERR10G12020, LPERR07G04810, EPlLPEG00000001801, LPERR07G22650, LPERR09G14820, LPERR05G23050, LPERR06G04660, LPERR08G03690, LPERR04G14830, LPERR03G12670, LPERR07G15890, LPERR04G04130, LPERR03G31660, LPERR03G34640, LPERR01G34190, LPERR05G17070, LPERR10G12930, LPERR01G31850, LPERR02G19740, LPERR12G14720, LPERR12G10590, LPERR03G04990, LPERR05G23870, LPERR05G13390, LPERR05G17880,
LPERR01G35680, LPERR04G18840, LPERR05G14950, LPERR02G29920, LPERR01G18670, LPERR06G19370, LPERR11G03830, LPERR09G13150, LPERR11G12140, LPERR10G06980, LPERR02G00370, LPERR02G17880, LPERR01G28100, LPERR10G02730, LPERR05G18030, LPERR01G05640, LPERR02G28750, LPERR03G17220, LPERR09G15190, LPERR06G05570, LPERR04G23200, LPERR11G12770, LPERR02G27880, LPERR11G12130, LPERR01G10710,
LPERR04G00280, LPERR10G03320, LPERR04G23570, LPERR03G29240, LPERR07G20640, LPERR03G32730, LPERR03G02550, LPERR04G21120, LPERR01G04960, LPERR07G04790, LPERR07G18870, LPERR01G36380, LPERR08G01660, LPERR07G13430, LPERR05G12760, LPERR08G06530, LPERR11G12920, LPERR12G15690, LPERR02G11310, LPERR02G28630, LPERR08G12650, LPERR03G30080, LPERR03G34650, LPERR09G12620, LPERR01G01670,
LPERR02G05800, LPERR03G07580, LPERR06G02170, PURA, LPERR08G19590, LPERR08G17320, LPERR01G26240, LPERR03G14820, LPERR07G18020, LPERR01G06210, LPERR02G29930, LPERR04G08720, LPERR07G02760, LPERR09G03150, LPERR05G13400, LPERR11G07210, LPERR09G15140, LPERR05G18930, LPERR03G07640, LPERR01G25100, LPERR01G20040, LPERR02G04390, LPERR02G03860, LPERR02G28150, LPERR02G23880,
LPERR05G09360, LPERR12G07650, LPERR06G19530, LPERR01G05940, LPERR01G32730, LPERR01G02140, LPERR04G08110, LPERR04G23390
